# Lysine biosynthesis - Intestinimonas butyriciproducens
KEGG pathway ibu00300
Organism: Intestinimonas butyriciproducens (Prokaryotes > Bacteria > Clostridia > Intestinimonas)
Genes are placed on KEGG's reference pathway by orthology. The organism may not use every step.
Class: Metabolism > Amino acid metabolism

[Lysine biosynthesis, DAP aminotransferase pathway, aspartate => lysine (module M00527, complete in this genome)]
1. L-Aspartate => 4-Phospho-L-aspartate. ATP + L-Aspartate <=> ADP + 4-Phospho-L-aspartate (R00480, EC 2.7.2.4). Catalysed by aspartate kinase: IB211_01198.
2. 4-Phospho-L-aspartate => L-Aspartate 4-semialdehyde. L-Aspartate 4-semialdehyde + Orthophosphate + NADP+ <=> 4-Phospho-L-aspartate + NADPH + H+ (R02291, EC 1.2.1.11). Catalysed by aspartate-semialdehyde dehydrogenase: IB211_01679.
3. L-Aspartate 4-semialdehyde => (2S,4S)-4-Hydroxy-2,3,4,5-tetrahydrodipicolinate. L-Aspartate 4-semialdehyde + Pyruvate <=> (2S,4S)-4-Hydroxy-2,3,4,5-tetrahydrodipicolinate + H2O (R10147, EC 4.3.3.7). Catalysed by 4-hydroxy-tetrahydrodipicolinate synthase: IB211_00456, IB211_00457, IB211_01680.
4. (2S,4S)-4-Hydroxy-2,3,4,5-tetrahydrodipicolinate => 2,3,4,5-Tetrahydrodipicolinate. 2,3,4,5-Tetrahydrodipicolinate + NAD+ + H2O <=> (2S,4S)-4-Hydroxy-2,3,4,5-tetrahydrodipicolinate + NADH + H+ (R04198, EC 1.17.1.8). Catalysed by 4-hydroxy-tetrahydrodipicolinate reductase: IB211_01682. Alternatively: 2,3,4,5-Tetrahydrodipicolinate + NADP+ + H2O <=> (2S,4S)-4-Hydroxy-2,3,4,5-tetrahydrodipicolinate + NADPH + H+ (R04199, EC 1.17.1.8). Catalysed by 4-hydroxy-tetrahydrodipicolinate reductase: IB211_01682.
5. 2,3,4,5-Tetrahydrodipicolinate <=> LL-2,6-Diaminoheptanedioate. LL-2,6-Diaminoheptanedioate + 2-Oxoglutarate <=> 2,3,4,5-Tetrahydrodipicolinate + L-Glutamate + H2O (R07613, EC 2.6.1.83). Catalysed by LL-diaminopimelate aminotransferase: IB211_01425.
6. LL-2,6-Diaminoheptanedioate <=> meso-2,6-Diaminoheptanedioate (R02735, EC 5.1.1.7). Catalysed by diaminopimelate epimerase: IB211_01424.
7. meso-2,6-Diaminoheptanedioate => L-Lysine. meso-2,6-Diaminoheptanedioate <=> L-Lysine + CO2 (R00451, EC 4.1.1.20). Catalysed by diaminopimelate decarboxylase: IB211_00327c, IB211_02521.

[Lysine biosynthesis, succinyl-DAP pathway, aspartate => lysine (module M00016, partly present)]
1. L-Aspartate => 4-Phospho-L-aspartate. Reaction R00480 (IB211_01198), as in step 1 of module M00527.
2. 4-Phospho-L-aspartate => L-Aspartate 4-semialdehyde. Reaction R02291 (IB211_01679), as in step 2 of module M00527.
3. L-Aspartate 4-semialdehyde => (2S,4S)-4-Hydroxy-2,3,4,5-tetrahydrodipicolinate. Reaction R10147 (IB211_00456, IB211_00457, IB211_01680), as in step 3 of module M00527.
4. (2S,4S)-4-Hydroxy-2,3,4,5-tetrahydrodipicolinate => 2,3,4,5-Tetrahydrodipicolinate. Reaction R04198 (IB211_01682), as in step 4 of module M00527. Alternatively: Reaction R04199 (IB211_01682), as in step 4 of module M00527.
5. 2,3,4,5-Tetrahydrodipicolinate => N-Succinyl-2-L-amino-6-oxoheptanedioate. Reaction R04365. No gene is listed for this step.
6. N-Succinyl-2-L-amino-6-oxoheptanedioate <=> N-Succinyl-LL-2,6-diaminoheptanedioate. N-Succinyl-LL-2,6-diaminoheptanedioate + 2-Oxoglutarate <=> N-Succinyl-2-L-amino-6-oxoheptanedioate + L-Glutamate (R04475, EC 2.6.1.17). Catalysed by acetylornithine/N-succinyldiaminopimelate aminotransferase: IB211_02066c.
7. N-Succinyl-LL-2,6-diaminoheptanedioate => LL-2,6-Diaminoheptanedioate. N-Succinyl-LL-2,6-diaminoheptanedioate + H2O <=> Succinate + LL-2,6-Diaminoheptanedioate (R02734, EC 3.5.1.18). Catalysed by succinyl-diaminopimelate desuccinylase: IB211_02155c, IB211_02622.
8. LL-2,6-Diaminoheptanedioate <=> meso-2,6-Diaminoheptanedioate. Reaction R02735 (IB211_01424), as in step 6 of module M00527.
9. meso-2,6-Diaminoheptanedioate => L-Lysine. Reaction R00451 (IB211_00327c, IB211_02521), as in step 7 of module M00527.

[Further reactions]
meso-2,6-Diaminoheptanedioate => UDP-N-acetylmuramoyl-L-alanyl-gamma-D-glutamyl-meso-2,6-diaminopimelate. ATP + UDP-N-acetylmuramoyl-L-alanyl-D-glutamate + meso-2,6-Diaminoheptanedioate <=> ADP + Orthophosphate + UDP-N-acetylmuramoyl-L-alanyl-gamma-D-glutamyl-meso-2,6-diaminopimelate (R02788, EC 6.3.2.13). Catalysed by UDP-N-acetylmuramoyl-L-alanyl-D-glutamate--2,6-diaminopimelate ligase: IB211_01028.
UDP-N-acetylmuramoyl-L-alanyl-gamma-D-glutamyl-meso-2,6-diaminopimelate => UDP-N-acetylmuramoyl-L-alanyl-D-glutamyl-6-carboxy-L-lysyl-D-alanyl-D-alanine. ATP + UDP-N-acetylmuramoyl-L-alanyl-gamma-D-glutamyl-meso-2,6-diaminopimelate + D-Alanyl-D-alanine <=> ADP + Orthophosphate + UDP-N-acetylmuramoyl-L-alanyl-D-glutamyl-6-carboxy-L-lysyl-D-alanyl-D-alanine (R04617, EC 6.3.2.10). Catalysed by UDP-N-acetylmuramoyl-tripeptide--D-alanyl-D-alanine ligase: IB211_01784c.
L-Homoserine <=> L-Aspartate 4-semialdehyde. L-Homoserine + NAD+ <=> L-Aspartate 4-semialdehyde + NADH + H+ (R01773, EC 1.1.1.3). Catalysed by homoserine dehydrogenase: IB211_01197.
L-Homoserine <=> L-Aspartate 4-semialdehyde. L-Homoserine + NADP+ <=> L-Aspartate 4-semialdehyde + NADPH + H+ (R01775, EC 1.1.1.3). Catalysed by homoserine dehydrogenase: IB211_01197.

[Compounds on the reference map, across all species]
Acetyl-CoA; 2-Oxoglutarate; L-Lysine; L-Aspartate; L-Homoserine; 2-Oxoadipate; L-Aspartate 4-semialdehyde; N6-(L-1,3-Dicarboxypropyl)-L-lysine; LL-2,6-Diaminoheptanedioate; meso-2,6-Diaminoheptanedioate; L-2-Aminoadipate; (R)-2-Hydroxybutane-1,2,4-tricarboxylate; 4-Phospho-L-aspartate; L-2-Amino-6-oxoheptanedioate; 2,3,4,5-Tetrahydrodipicolinate; (Z)-But-1-ene-1,2,4-tricarboxylate; L-2-Aminoadipate 6-semialdehyde; N6-Acetyl-LL-2,6-diaminoheptanedioate; N-Succinyl-LL-2,6-diaminoheptanedioate; N-Succinyl-2-L-amino-6-oxoheptanedioate; UDP-N-acetylmuramoyl-L-alanyl-gamma-D-glutamyl-meso-2,6-diaminopimelate; UDP-N-acetylmuramoyl-L-alanyl-D-glutamyl-6-carboxy-L-lysyl-D-alanyl-D-alanine; alpha-Aminoadipoyl-S-acyl enzyme; N-Acetyl-L-2-amino-6-oxopimelate; L-2-Aminoadipate adenylate; Homoisocitrate; L-Pyrrolysine; LysW-gamma-L-alpha-aminoadipate; LysW-gamma-L-alpha-aminoadipyl 6-phosphate; LysW-gamma-L-alpha-aminoadipate 6-semialdehyde; LysW-gamma-L-lysine; (2S,4S)-4-Hydroxy-2,3,4,5-tetrahydrodipicolinate; (2R,3R)-3-Methylornithine; (2R,3R)-3-Methylornithinyl-N6-lysine; (2R,3R)-3-Methylglutamyl-5-semialdehyde-N6-lysine

[Modules complete in this genome]
Lysine biosynthesis, DAP aminotransferase pathway, aspartate => lysine (M00527)

[Related pathways]
Glycolysis / Gluconeogenesis; Citrate cycle (TCA cycle); Alanine, aspartate and glutamate metabolism; Glycine, serine and threonine metabolism; Lysine degradation; Peptidoglycan biosynthesis; Pyruvate metabolism
